EMBL GEMs Desulfocarbo indianensis SCBM: Fructose and mannose metabolism
Organism: Desulfocarbo indianensis SCBM
3 reactions and 5 genes.
The model file names no subsystems; reactions are grouped by the subsystem or pathway that their identifiers have in BiGG, VMH, KEGG or MetaCyc, so a group may be only a fragment of its pathway.

reaction | equation | compartment | EC | gene rule | PMID
D Fructose 1 phosphate D glyceraldehyde 3 phosphate lyase | D-Fructose 1-phosphate ⇌ Dihydroxyacetone phosphate + D-Glyceraldehyde | cytosol | 4.1.2.13 | WP_082205521.1 | -
Mannose 1 phosphate guanylyltransferase | GTP + H+ + D-Mannose 1-phosphate → GDP-D-mannose + Diphosphate | cytosol | 2.7.7.13 | WP_049673246.1 or WP_049676184.1 | -
D sorbitol dehydrogenase  D fructose producing | Nicotinamide adenine dinucleotide + D-Sorbitol → D-Fructose + H+ + Nicotinamide adenine dinucleotide - reduced | cytosol | 1.1.1.15 | WP_049674891.1 or WP_049676334.1 | -

Genes: WP_082205521.1, WP_049673246.1, WP_049676184.1, WP_049674891.1, WP_049676334.1